1,4-dihydroxy-2-naphthoate biosynthesis in Salirhabdus euzebyi

Class: Quinol/quinone metabolism. Proteins placed by automatic annotation (unreviewed entries).

Sub-pathway: 1,4-dihydroxy-2-naphthoate from chorismate
Step 1 of 7: isochorismate synthase (EC 5.4.4.2). Genes: menF (HNQ94_001854, A0A841Q4T7)
  chorismate = isochorismate [RHEA:18985]
Step 2 of 7: 2-succinyl-5-enolpyruvyl-6-hydroxy-3-cyclohexene-1-carboxylic-acid synthase (EC 2.2.1.9). Genes: menD (HNQ94_001853, A0A841Q4T5)
  isochorismate + 2-oxoglutarate + H(+) = 5-enolpyruvoyl-6-hydroxy-2-succinyl-cyclohex-3-ene-1-carboxylate + CO2 [RHEA:25593]
Step 3 of 7: 2-succinyl-6-hydroxy-2,4-cyclohexadiene-1-carboxylate synthase (EC 4.2.99.20). Genes: menH (HNQ94_001852, A0A841Q4X0)
  5-enolpyruvoyl-6-hydroxy-2-succinyl-cyclohex-3-ene-1-carboxylate = (1R,6R)-6-hydroxy-2-succinyl-cyclohexa-2,4-diene-1-carboxylate + pyruvate [RHEA:25597]
Step 5 of 7: o-succinylbenzoate--CoA ligase (EC 6.2.1.26). Genes: menE (HNQ94_001850, A0A841Q4R5)
  2-succinylbenzoate + ATP + CoA = 2-succinylbenzoyl-CoA + AMP + diphosphate [RHEA:17009]
Step 6 of 7: 1,4-dihydroxy-2-naphthoyl-CoA synthase (EC 4.1.3.36). Genes: menB (HNQ94_001851, A0A841Q4Y4)
  2-succinylbenzoyl-CoA + H(+) = 1,4-dihydroxy-2-naphthoyl-CoA + H2O [RHEA:26562]

Not placed at a step:
Other members. Genes: HNQ94_001849 (A0A841Q4W6)
